Gut microbiome atlas model msp_0875: Lipopolysaccharide biosynthesis
Organism: unclassified Bacteroides (metagenomic species pangenome msp_0875)
10 reactions.
The model file names no subsystems; reactions are grouped by the subsystem or pathway that their identifiers have in BiGG, VMH, KEGG or MetaCyc, so a group may be only a fragment of its pathway.

1. 3-Deoxy-D-manno-octulosonate-8-phosphate 8-phosphohydrolase (rxn02404), EC 3.1.3.45
   H2O + 3-Deoxy-D-manno-octulosonate8-phosphate → Phosphate + H+ + KDO  (cytosol)

2. CTP:3-deoxy-D-manno-octulosonate cytidylyltransferase (rxn02405), EC 2.7.7.38
   CTP + KDO → PPi + CMP-KDO  (cytosol)

3. 3-deoxy-D-manno-octulosonic acid transferase (rxn03182), EC 2.-.-.-
   CMP-KDO + Lipid IV(A) ⇌ CMP + KDO-lipid IV(A)  (cytosol)

4. 3-deoxy-D-manno-octulosonic acid transferase (rxn03439), EC 2.-.-.-
   CMP-KDO + KDO-lipid IV(A) ⇌ CMP + kdo2-lipid iva  (cytosol)

5. Endotoxin Synthesis (lauroyl transferase) (rxn06865), EC 2.3.1.-
   kdo2-lipid iva + Dodecanoyl-ACP → Lauroyl-KDO2-lipid IV(A) + ACP  (cytosol)

6. UDP-2,3-bis(3-hydroxytetradecanoyl)glucosamine diphosphatase (rxn03130), EC 3.6.1.-
   H2O + UDP-2,3-bis(3-hydroxytetradecanoyl)glucosamine → UMP + Lipid X  (cytosol)

7. UDP-2,3-bis(3-hydroxytetradecanoyl)-beta-D-glucosamine:2,3-bis-(3- (rxn03159), EC 2.4.1.182
   UDP-2,3-bis(3-hydroxytetradecanoyl)glucosamine + Lipid X ⇌ UDP + Lipid A disaccharide  (cytosol)

8. ATP:2,3,2',3'-tetrakis(3-hydroxytetradecanoyl)-D-glucosaminyl-beta- (rxn03181), EC 2.7.1.130
   ATP + Lipid A disaccharide → ADP + Lipid IV(A)  (cytosol)

9. (R)-3-Hydroxytetradecanoly-[acyl-carrier-protein]:UDP-N-acetyl- (rxn06729), EC 2.3.1.129
   UDP-N-acetylglucosamine + HMA → UDP-3-O-(beta-hydroxymyristoyl)-N-acetylglucosamine + ACP  (cytosol)

10. UDP-3-O-acetylglucosamine deacetylase (rxn03146), EC 3.5.1.-
   H2O + UDP-3-O-(beta-hydroxymyristoyl)-N-acetylglucosamine → Acetate + UDP-3-O-(beta-hydroxymyristoyl)-D-glucosamine  (cytosol)